Pathway: Folate transport and metabolism - Pseudalgibacter alginicilyticus
KEGG pathway ahz04981
Organism: Pseudalgibacter alginicilyticus (Prokaryotes > Bacteria > Bacteroidota > Pseudalgibacter)
Projected from a reference pathway through KEGG orthologs, so not all of it need apply to this organism.
Class: Organismal Systems > Digestive system

Genes
APS56_12110: 5-formyltetrahydrofolate cyclo-ligase [K01934; EC 6.3.3.2]
APS56_08840: dihydrofolate reductase [K00287; EC 1.5.1.3]
glyA (APS56_03700): serine hydroxymethyltransferase [K00600; EC 2.1.2.1]
APS56_08830: thymidylate synthase [K00560; EC 2.1.1.45]
APS56_07360: methionine synthase [K00548; EC 2.1.1.13]
APS56_07365: 5-methyltetrahydrofolate--homocysteine methyltransferase [K00548; EC 2.1.1.13]
